L-histidine biosynthesis in Flavobacterium crocinum

Class: Amino-acid biosynthesis. Proteins placed by automatic annotation (unreviewed entries).

Sub-pathway: L-histidine from 5-phospho-alpha-D-ribose 1-diphosphate
Step 1 of 9: ATP phosphoribosyltransferase (EC 2.4.2.17). Genes: hisG (HYN56_17760, A0A2S1YPD8)
  1-(5-phospho-beta-D-ribosyl)-ATP + diphosphate = 5-phospho-alpha-D-ribose 1-diphosphate + ATP [RHEA:18473]
Step 3 of 9: phosphoribosyl-AMP cyclohydrolase (EC 3.5.4.19); phosphoribosyl-ATP diphosphatase (EC 3.6.1.31). Genes: hisI (HYN56_17795, A0A2S1YPG2)
  1-(5-phospho-beta-D-ribosyl)-5'-AMP + H2O = 1-(5-phospho-beta-D-ribosyl)-5-[(5-phospho-beta-D-ribosylamino)methylideneamino]imidazole-4-carboxamide [RHEA:20049]
  1-(5-phospho-beta-D-ribosyl)-ATP + H2O = 1-(5-phospho-beta-D-ribosyl)-5'-AMP + diphosphate + H(+) [RHEA:22828]
Step 4 of 9: 1-(5-phosphoribosyl)-5-[(5-phosphoribosylamino)methylideneamino]imidazole-4-carboxamide isomerase (EC 5.3.1.16). Genes: hisA (HYN56_17785, A0A2S1YPG7)
  1-(5-phospho-beta-D-ribosyl)-5-[(5-phospho-beta-D-ribosylamino)methylideneamino]imidazole-4-carboxamide = 5-[(5-phospho-1-deoxy-D-ribulos-1-ylimino)methylamino]-1-(5-phospho-beta-D-ribosyl)imidazole-4-carboxamide [RHEA:15469]
Step 5 of 9: imidazole glycerol-phosphate synthase (EC 4.3.2.10). Genes: hisF (HYN56_17790, A0A2S1YPJ9)
  5-[(5-phospho-1-deoxy-D-ribulos-1-ylimino)methylamino]-1-(5-phospho-beta-D-ribosyl)imidazole-4-carboxamide + L-glutamine = D-erythro-1-(imidazol-4-yl)glycerol 3-phosphate + 5-amino-1-(5-phospho-beta-D-ribosyl)imidazole-4-carboxamide + L-glutamate + H(+) [RHEA:24793]
Step 5 of 9: imidazole glycerol-phosphate synthase (EC 4.3.2.10); glutaminase (EC 3.5.1.2). Genes: hisH (HYN56_17780, A0A2S1YPD9)
  5-[(5-phospho-1-deoxy-D-ribulos-1-ylimino)methylamino]-1-(5-phospho-beta-D-ribosyl)imidazole-4-carboxamide + L-glutamine = D-erythro-1-(imidazol-4-yl)glycerol 3-phosphate + 5-amino-1-(5-phospho-beta-D-ribosyl)imidazole-4-carboxamide + L-glutamate + H(+) [RHEA:24793]
  L-glutamine + H2O = L-glutamate + NH4(+) [RHEA:15889]
Step 6 of 9: imidazoleglycerol-phosphate dehydratase (EC 4.2.1.19); histidinol-phosphatase (EC 3.1.3.15). Genes: hisB (HYN56_17775, A0A2S1YPK5)
  D-erythro-1-(imidazol-4-yl)glycerol 3-phosphate = 3-(imidazol-4-yl)-2-oxopropyl phosphate + H2O [RHEA:11040]
  L-histidinol phosphate + H2O = L-histidinol + phosphate [RHEA:14465]
Step 7 of 9: histidinol-phosphate transaminase (EC 2.6.1.9). Genes: hisC (HYN56_17770, A0A2S1YPN7)
  L-histidinol phosphate + 2-oxoglutarate = 3-(imidazol-4-yl)-2-oxopropyl phosphate + L-glutamate [RHEA:23744]
Step 9 of 9: histidinol dehydrogenase (EC 1.1.1.23). Genes: hisD (HYN56_17765, A0A2S1YPI9)
  L-histidinol + 2 NAD(+) + H2O = L-histidine + 2 NADH + 3 H(+) [RHEA:20641]
